L-lysine biosynthesis via AAA pathway in Natronoarchaeum philippinense

Class: Amino-acid biosynthesis. Proteins placed by automatic annotation (unreviewed entries).

Sub-pathway: L-lysine from L-alpha-aminoadipate (Thermus route)
Step 2 of 5: [amino-group carrier protein]-L-2-aminoadipate 6-kinase (EC 2.7.2.17); [amino-group carrier protein]-L-glutamate 6-kinase (EC 2.7.2.19). Genes: lysZ (SAMN06269185_2548, A0A285P2I3)
  [amino-group carrier protein]-C-terminal-N-(1,4-dicarboxybutan-1-yl)-L-glutamine + ATP = [amino-group carrier protein]-C-terminal-N-(1-carboxy-5-phosphooxy-5-oxopentan-1-yl)-L-glutamine + ADP [RHEA:41944]
  [amino-group carrier protein]-C-terminal-gamma-(L-glutamyl)-L-glutamate + ATP = [amino-group carrier protein]-C-terminal-gamma-(5-phospho-L-glutamyl)-L-glutamate + ADP [RHEA:52632]
Step 3 of 5: [amino-group carrier protein]-6-phospho-L-2-aminoadipate reductase (EC 1.2.1.103); [amino-group carrier protein]-5-phospho-L-glutamate reductase (EC 1.2.1.106). Genes: lysY (SAMN06269185_2549, A0A285P1R5)
  [amino-group carrier protein]-C-terminal-N-(1-carboxy-5-oxopentan-1-yl)-L-glutamine + phosphate + NADP(+) = [amino-group carrier protein]-C-terminal-N-(1-carboxy-5-phosphooxy-5-oxopentan-1-yl)-L-glutamine + NADPH + H(+) [RHEA:41948]
  [amino-group carrier protein]-C-terminal-gamma-(L-glutamyl-5-semialdehyde)-L-glutamate + phosphate + NADP(+) = [amino-group carrier protein]-C-terminal-gamma-(5-phospho-L-glutamyl)-L-glutamate + NADPH + H(+) [RHEA:52668]
Step 4 of 5: [amino group carrier protein]-gamma-(L-lysyl)-L-glutamate aminotransferase (EC 2.6.1.118); [amino-group carrier protein]-gamma-(L-ornithyl)-L-glutamate aminotransferase (EC 2.6.1.124). Genes: lysJ (SAMN06269185_2547, A0A285P679)
  [amino-group carrier protein]-C-terminal-gamma-(L-lysyl)-L-glutamate + 2-oxoglutarate = [amino-group carrier protein]-C-terminal-N-(1-carboxy-5-oxopentan-1-yl)-L-glutamine + L-glutamate [RHEA:41952]
  [amino-group carrier protein]-C-terminal-gamma-(L-ornithyl)-L-glutamate + 2-oxoglutarate = [amino-group carrier protein]-C-terminal-gamma-(L-glutamyl-5-semialdehyde)-L-glutamate + L-glutamate [RHEA:52672]
Step 5 of 5: [amino group carrier protein]-lysine hydrolase (EC 3.5.1.130); [amino group carrier protein]-ornithine hydrolase (EC 3.5.1.132). Genes: lysK (SAMN06269185_2546, A0A285P1N8)
  [amino-group carrier protein]-C-terminal-gamma-(L-lysyl)-L-glutamate + H2O = [amino-group carrier protein]-C-terminal-L-glutamate + L-lysine [RHEA:48684]
  [amino-group carrier protein]-C-terminal-gamma-(L-ornithyl)-L-glutamate + H2O = [amino-group carrier protein]-C-terminal-L-glutamate + L-ornithine [RHEA:52676]
